Organism: Zea mays

Ligands in cell-cell communication lists:
A0A3L6ETI3: listed by PlantPhoneDB; from orthologs
A0A3L6FB01: listed by PlantPhoneDB; from orthologs
B8A1A6: listed by PlantPhoneDB; from orthologs

Receptor: A0A1D6PS32